Organism: Seriola dumerili. Proteins placed by automatic annotation (unreviewed entries).

Sub-pathway: N-formimidoyl-L-glutamate from L-histidine
Step 1 of 3: histidine ammonia-lyase (EC 4.3.1.3). Genes: ENSSDUG00000022431.1 (A0A3B4VJS4)
  L-histidine = trans-urocanate + NH4(+) [RHEA:21232]
Step 2 of 3: urocanate hydratase (EC 4.2.1.49). Genes: ENSSDUG00000008148.1 (A0A3B4TYR0)
  4-imidazolone-5-propanoate = trans-urocanate + H2O [RHEA:13101]
Step 3 of 3: imidazolonepropionase (EC 3.5.2.7). Genes: ENSSDUG00000016290.1 (A0A3B4UV95)
  4-imidazolone-5-propanoate + H2O = N-formimidoyl-L-glutamate [RHEA:23660]

Not placed at a step:
Other members. Genes: ENSSDUG00000003648.1 (A0A3B4TG65)

Pathway: L-histidine degradation into L-glutamate (amino-acid degradation) in Seriola dumerili.
